One subsystem of 16bestgem Nannochloropsis gaditana, a genome-scale metabolic model of Microchloropsis gaditana: 12 reactions and 17 genes.

- formate + NAD+ ⇌ CO2 + NADH in the cytosol. Formate:NAD+ oxidoreductase, encoded by (Naga_100201g13) or (Naga_101284g2).
- 5-formimidoyltetrahydrofolate + 2 H+ ⇌ ammonium + a 5,10-methenyltetrahydrofolate in the cytosol. 5-Formiminotetrahydrofolate ammonia-lyase (cyclizing), encoded by predicted_gene_591936_vs_CM002464.1.
- a 5,10-methenyltetrahydrofolate + H2O ⇌ an N10-formyltetrahydrofolate + H+ in the cytosol. methenyltetrahydrofolate cyclohydrolase, encoded by (Naga_101504g3) or (Naga_100073g14) or (Naga_100201g13) or (Naga_101401g1).
- a 5,10-methylenetetrahydrofolate + NADP+ ⇌ a 5,10-methenyltetrahydrofolate + NADPH in the cytosol. 5,10-methylenetetrahydrofolate:NADP+ oxidoreductase, encoded by (Naga_101504g3) or (Naga_100073g14) or (Naga_100064g3).
- L-serine + a tetrahydrofolate ⇌ glycine + a 5,10-methylenetetrahydrofolate + H2O in the cytosol. serine hydroxymethyltransferase, encoded by (Naga_100039g2) or (Naga_100007g45) or (Naga_100119g10).
- H+ + H2O + guanine → ammonium + xanthine in the cytosol. guanine deaminase, encoded by (Naga_100022g41) or (Naga_100051g34) or (Naga_100002g50) or (Naga_100313g6) or (Naga_100022g41 and Naga_100313g6).
- xanthine + NAD+ + H2O ⇌ urate + NADH + H+ in the cytosol. xanthine dehydrogenase, encoded by (Naga_101472g1) or (Naga_100208g3).
- 2-aminoprop-2-enoate → 2-iminopropanoate in the cytosol. RXN-15124, no gene assigned.
- 2-iminopropanoate + H2O → pyruvate + ammonium in the cytosol. RXN-15127, encoded by Naga_100086g9.
- hypoxanthine + H2O + NAD+ ⇌ 6,8-dihydroxypurine + NADH + H+ in the cytosol. xanthine dehydrogenase, encoded by Naga_100208g3.
- 6,8-dihydroxypurine + H2O + NAD+ → urate + NADH + H+ in the cytosol. xanthine dehydrogenase, encoded by Naga_100208g3.
- purine + H2O + NAD+ → H+ + 8-hydroxypurine + NADH in the cytosol. xanthine dehydrogenase, encoded by Naga_100208g3.

Genes: Naga_100201g13, Naga_101284g2, predicted_gene_591936_vs_CM002464.1, Naga_100039g2, Naga_100007g45, Naga_100119g10, Naga_100022g41, Naga_100051g34, Naga_100002g50, Naga_100313g6, Naga_101504g3, Naga_100073g14, Naga_101401g1, Naga_100064g3, Naga_100086g9, Naga_100208g3, Naga_101472g1

Subsystem: purine nucleobases degradation II (anaerobic)